A KEGG organism pathway
Organism: Oryzias latipes (Japanese medaka) (Eukaryotes > Animals > Fishes > other Teleostei)
Derived from the reference map by orthology, which does not show that the pathway is active here.

Reactions:
- Malonyl-[acp] methyl ester => 3-Ketoglutaryl-[acp] methyl ester. Malonyl-[acp] methyl ester + Malonyl-[acyl-carrier protein] <=> 3-Ketoglutaryl-[acp] methyl ester + CO2 + Acyl-carrier protein (R10115, EC 2.3.1.179). Catalysed by 3-oxoacyl-[acyl-carrier-protein] synthase II: oxsm (101157710).
- Glutaryl-[acp] methyl ester => 3-Ketopimeloyl-[acp] methyl ester. Glutaryl-[acp] methyl ester + Malonyl-[acyl-carrier protein] <=> 3-Ketopimeloyl-[acp] methyl ester + CO2 + Acyl-carrier protein (R10119, EC 2.3.1.179). Catalysed by 3-oxoacyl-[acyl-carrier-protein] synthase II: oxsm.
- Biotin => Biotinyl-5'-AMP. ATP + Biotin <=> Diphosphate + Biotinyl-5'-AMP (R01074, EC 6.3.4.10, 6.3.4.11, 6.3.4.15, 6.3.4.9). Catalysed by biotin---protein ligase: hlcs (101169801).
- Biotinyl-5'-AMP => Holo-[carboxylase]. Biotinyl-5'-AMP + Apo-[carboxylase] <=> AMP + Holo-[carboxylase] (R05145, EC 6.3.4.10, 6.3.4.11, 6.3.4.15, 6.3.4.9). Catalysed by biotin---protein ligase: hlcs.
- Biocytin => L-Lysine + Biotin. Biocytin + H2O <=> Biotin + L-Lysine (R01077, EC 3.5.1.12). Catalysed by biotinidase: btd (101173953).

Name of this pathway: Biotin metabolism - Oryzias latipes (Japanese medaka)
KEGG pathway ola00780
Class: Metabolism > Metabolism of cofactors and vitamins

Biotin (vitamin H or vitamin B7) is the essential cofactor of biotin-dependent carboxylases, such as pyruvate carboxylase and acetyl-CoA carboxylase. Mammals cannot synthesize biotin, while in bacteria, fungi, and plants it is synthesized from pimelate thioester through different pathways. In E. coli and many organisms, pimelate thioester is derived from malonyl-ACP. The pathway starts with the methylation to malonyl-ACP methyl ester, followed by the fatty acid chain elongation cycle to form pimeloyl-ACP methyl ester, which is then demethylated to form pimeloyl-ACP. Pimeloyl-ACP is converted to biotin through the final four steps in the biotin bicyclic ring assembly, which are conserved among biotin-producing organisms. In B. subtilis, biotin is derived from pimeloyl-ACP formed by oxidative cleavage of long-chain acyl-ACPs. Some bacteria synthesize biotin from pimeloyl-CoA derived from pimelate. Biotin is covalently attached to biotin-dependent carboxylase by biotin protein ligase, also known as holocarboxylase synthase in mammals, to form an active holocarboxylase. After degradation of the biotinylated carboxylase into biocytin, it is further degraded by biotinidase to release free biotin, which is recycled in holocarboxylase synthesis. Biotin is catabolized by beta-oxidation of the valeric acid side chain or oxidation of sulfur in the heterocyclic ring.
